Glycosylphosphatidylinositol-anchor biosynthesis in Tyrannus savana

Class: Glycolipid biosynthesis. Proteins placed by automatic annotation (unreviewed entries).

Member: phosphatidylinositol N-acetylglucosaminyltransferase (EC 2.4.1.198). Genes: Piga (TYRSAV_R12175, A0A7L0XI88)
  a 1,2-diacyl-sn-glycero-3-phospho-(1D-myo-inositol) + UDP-N-acetyl-alpha-D-glucosamine = a 6-(N-acetyl-alpha-D-glucosaminyl)-1-(1,2-diacyl-sn-glycero-3-phospho)-1D-myo-inositol + UDP + H(+) [RHEA:14789]
Other members. Genes: Pigc (TYRSAV_R01516, A0A7L0X0E5), Pigm (TYRSAV_R13110, A0A7L0X114), Pigo (TYRSAV_R08316, A0A7L0X5Q3), Pigx (TYRSAV_R07587, A0A7L0X7R0), Pigf (TYRSAV_R00896, A0A7L0XD39), Pigh (TYRSAV_R06511, A0A7L0XKV1), Pign (TYRSAV_R04409, A0A7L0XL52), Pigp (TYRSAV_R07886, A0A7L0XNM7), Pigv (TYRSAV_R07961, A0A7L0XNV8), Pigl (TYRSAV_R01003, A0A7L0XVK2), Pigk (TYRSAV_R01451, A0A7L0XW38), Pigw (TYRSAV_R04634, A0A7L0XYV7), Pigs (TYRSAV_R03267, A0A7L0XYZ0)
